# PRLR
Organism: Callithrix jacchus

Ligands in cell-cell communication lists:
1. GH1 (Somatotropin): listed by ConnectomeDB2025; inferred from the human pair; PMID 7984244, 9556914
2. PRL: listed by ConnectomeDB2025; inferred from the human pair; PMID 22325776